Myo-inositol biosynthesis in Metarhizium acridum CQMa 102

Class: Polyol metabolism. Proteins placed by automatic annotation (unreviewed entries).

Sub-pathway: myo-inositol from D-glucose 6-phosphate
Step 1 of 2: inositol-3-phosphate synthase (EC 5.5.1.4). Genes: MAC_04305 (E9E357)
  D-glucose 6-phosphate = 1D-myo-inositol 3-phosphate [RHEA:10716]
Step 2 of 2: inositol-phosphate phosphatase (EC 3.1.3.25). Genes: MAC_04535 (E9E3T7), MAC_06786 (E9EA88)
  a myo-inositol phosphate + H2O = myo-inositol + phosphate [RHEA:24056]
